Organism: Xenorhabdus koppenhoeferi. Proteins placed by automatic annotation (unreviewed entries).

Sub-pathway: L-asparagine from L-aspartate (ammonia route)
Step 1 of 1: aspartate--ammonia ligase (EC 6.3.1.1). Genes: asnA (SAMN05421784_13923, A0A1I7JVP6)
  L-aspartate + NH4(+) + ATP = L-asparagine + AMP + diphosphate + H(+) [RHEA:11372]

Pathway: L-asparagine biosynthesis (amino-acid biosynthesis) in Xenorhabdus koppenhoeferi.
